Pathway: Methane metabolism - Pseudomonas amygdali
KEGG pathway pamg00680
Organism: Pseudomonas amygdali (Prokaryotes > Bacteria > other Gammaproteobacteria > Pseudomonas)
The steps and any description are KEGG's general ones. This genome's genes are matched to them by orthology.
Class: Metabolism > Energy metabolism

Methane is metabolized principally by methanotrophs and methanogens in the global carbon cycle. Methanotrophs consume methane as the only source of carbon, while methanogens produce methane as a metabolic byproduct. Methylotrophs, which are microorganisms that can obtain energy for growth by oxidizing one-carbon compounds, such as methanol and methane, are situated between methanotrophs and methanogens. Methanogens can obtain energy for growth by converting a limited number of substrates to methane under anaerobic conditions. Three types of methanogenic pathways are known: CO2 to methane, methanol to methane, and acetate to methane. Methanogens use 2-mercaptoethanesulfonate (CoM; coenzyme M) as the terminal methyl carrier in methanogenesis and have four enzymes for CoM biosynthesis. Coenzyme B-Coenzyme M heterodisulfide reductase (Hdr), requiring for the final reaction steps of methanogenic pathway, is divided into two types: cytoplasmic HdrABC in most methanogens and membrane-bound HdrED in Methanosarcina species. In methanotrophs and methyltrophs methane is oxidized to form formaldehyde, which is at the diverging point for further oxidation to CO2 for energy source and assimilation for biosynthesis. There are three pathways that convert formaldehyde to C2 or C3 compounds: serine pathway, ribulose monophosphate pathway, and xylulose monophosphate pathway. The first two pathways are found in prokaryotes and the third is found in yeast. As a special case of methylotrophs, various amines can be used as carbon sources in trimethylamine metabolism.

## Serine biosynthesis, glycerate-3P => serine (module M00020, complete in this genome)
1. 3-Phospho-D-glycerate => 3-Phosphonooxypyruvate. 3-Phospho-D-glycerate + NAD+ <=> 3-Phosphonooxypyruvate + NADH + H+ (R01513, EC 1.1.1.95). Catalysed by D-3-phosphoglycerate dehydrogenase / 2-oxoglutarate reductase: BKM19_028240.
2. 3-Phosphonooxypyruvate => O-Phospho-L-serine. O-Phospho-L-serine + 2-Oxoglutarate <=> 3-Phosphonooxypyruvate + L-Glutamate (R04173, EC 2.6.1.52). Catalysed by phosphoserine aminotransferase: BKM19_021765.
3. O-Phospho-L-serine => L-Serine. O-Phospho-L-serine + H2O <=> L-Serine + Orthophosphate (R00582, EC 3.1.3.3). Catalysed by phosphoserine phosphatase: serB (BKM19_004415); phosphoserine / homoserine phosphotransferase: thrH (BKM19_013040).

## Formaldehyde assimilation, xylulose monophosphate pathway (module M00344, partly present)
1. Formaldehyde => Glycerone. Reaction R01440. No gene is listed for this step.
2. Glycerone => Glycerone phosphate. Reaction R01011. No gene is listed for this step.
3. Glycerone phosphate <=> D-Fructose 1,6-bisphosphate. D-Fructose 1,6-bisphosphate <=> Glycerone phosphate + D-Glyceraldehyde 3-phosphate (R01068, EC 4.1.2.13). Catalysed by fructose-bisphosphate aldolase, class II: fba (BKM19_027735).
4. D-Fructose 1,6-bisphosphate => D-Fructose 6-phosphate. D-Fructose 1,6-bisphosphate + H2O <=> D-Fructose 6-phosphate + Orthophosphate (R00762, EC 3.1.3.11). Catalysed by fructose-1,6-bisphosphatase I: BKM19_003375.

## Further reactions
Glycine => L-Serine. 5,10-Methylenetetrahydrofolate + Glycine + H2O <=> Tetrahydrofolate + L-Serine (R00945, EC 2.1.2.1). Catalysed by glycine hydroxymethyltransferase: glyA (BKM19_025180), glyA (BKM19_027360).
2-Phospho-D-glycerate <=> Phosphoenolpyruvate. 2-Phospho-D-glycerate <=> Phosphoenolpyruvate + H2O (R00658, EC 4.2.1.11). Catalysed by enolase 1/2/3: BKM19_009780, BKM19_030625.
Phosphoenolpyruvate => Oxaloacetate. Orthophosphate + Oxaloacetate <=> H2O + Phosphoenolpyruvate + CO2 (R00345, EC 4.1.1.31). Catalysed by phosphoenolpyruvate carboxylase: BKM19_009560.
Acetyl phosphate <=> Acetyl-CoA. Acetyl-CoA + Orthophosphate <=> CoA + Acetyl phosphate (R00230, EC 2.3.1.8). Catalysed by phosphate acetyltransferase: BKM19_007745.
Acetate <=> Acetyl-CoA. ATP + Acetate + CoA <=> AMP + Diphosphate + Acetyl-CoA (R00235, EC 6.2.1.1). Catalysed by acetyl-CoA synthetase: acs (BKM19_021110).
L-Serine => 5,10-Methylenetetrahydromethanopterin. L-Serine + 5,6,7,8-Tetrahydromethanopterin <=> 5,10-Methylenetetrahydromethanopterin + Glycine + H2O (R09099, EC 2.1.2.1). Catalysed by glycine hydroxymethyltransferase: glyA.
2-Phospho-D-glycerate <=> 3-Phospho-D-glycerate (R01518, EC 5.4.2.12). Catalysed by 2,3-bisphosphoglycerate-independent phosphoglycerate mutase: BKM19_028390.
Pyruvate => Phosphoenolpyruvate. ATP + Pyruvate + H2O <=> AMP + Phosphoenolpyruvate + Orthophosphate (R00199, EC 2.7.9.2). Catalysed by pyruvate, water dikinase: BKM19_013100.
Formaldehyde => Formate. Formaldehyde + NAD+ + H2O <=> Formate + NADH + H+ (R00604, EC 1.2.1.46). Catalysed by glutathione-independent formaldehyde dehydrogenase: fdhA (BKM19_027395), BKM19_015040.
S-(Hydroxymethyl)glutathione => S-Formylglutathione. S-(Hydroxymethyl)glutathione + NAD+ <=> S-Formylglutathione + NADH + H+ (R06983, EC 1.1.1.284). Catalysed by S-(hydroxymethyl)glutathione dehydrogenase / alcohol dehydrogenase: BKM19_009800.
S-Formylglutathione => Formate. S-Formylglutathione + H2O <=> Formate + Glutathione (R00527, EC 3.1.2.12). Catalysed by S-formylglutathione hydrolase: fghA (BKM19_009805).
Methylamine => N-Methyl-L-glutamate. Methylamine + L-Glutamate <=> Ammonia + N-Methyl-L-glutamate (R01586, EC 2.1.1.21). Catalysed by methylamine---glutamate N-methyltransferase subunit A: BKM19_014210; methylamine---glutamate N-methyltransferase subunit B: BKM19_014215; methylamine---glutamate N-methyltransferase subunit C: BKM19_014220.

## Modules complete in this genome
Serine biosynthesis, glycerate-3P => serine (M00020)
